Organism: Tsukamurella asaccharolytica. Proteins placed by automatic annotation (unreviewed entries).

Member: 5-amino-6-(D-ribitylamino)uracil--L-tyrosine 4-hydroxyphenyl transferase (EC 2.5.1.147); 7,8-didemethyl-8-hydroxy-5-deazariboflavin synthase (EC 4.3.1.32). Genes: FK529_16860 (A0A5C5R4Q6)
  5-amino-6-(D-ribitylamino)uracil + L-tyrosine + S-adenosyl-L-methionine = 5-amino-5-(4-hydroxybenzyl)-6-(D-ribitylimino)-5,6-dihydrouracil + 2-iminoacetate + 5'-deoxyadenosine + L-methionine + H(+) [RHEA:55200]
  5-amino-5-(4-hydroxybenzyl)-6-(D-ribitylimino)-5,6-dihydrouracil + S-adenosyl-L-methionine = 7,8-didemethyl-8-hydroxy-5-deazariboflavin + 5'-deoxyadenosine + L-methionine + NH4(+) + H(+) [RHEA:55204]

Pathway: coenzyme F0 biosynthesis (cofactor biosynthesis) in Tsukamurella asaccharolytica.
